superpathway of chorismate metabolism in Companilactobacillus nantensis
Subsystem of Lactobacillus nantensis DSM 16982 (Tjmoutinho/Lactobacillus), a genome-scale metabolic model of Companilactobacillus nantensis. It holds 3 reactions and 1 gene.
The model file names no subsystems; reactions are grouped by the subsystem or pathway that their identifiers have in BiGG, VMH, KEGG or MetaCyc, so a group may be only a fragment of its pathway.

reaction | equation | compartment | EC | gene rule | PMID
rxn00299_c: GTP 7,8-8,9-dihydrolase | H2O + GTP → Formate + H+ + 7,8-Dihydroneopterin 3'-triphosphate | cytosol | 3.5.4.16 | 1423774_._3_._peg_._2430 | -
rxn08333_c: 1,4-dihydroxy-2-naphthoate octaprenyltransferase | 1-4-Dihydroxy-2-naphthoate + Farnesylfarnesylgeraniol → CO2 + PPi + 2-Demethylmenaquinol 8 | cytosol | 2.5.1.74 | - | -
rxn08130_c: S-adenosylmethione:2-demthylmenaquinole methyltransferase (menaquinone 8) | S-Adenosyl-L-methionine + 2-Demethylmenaquinol 8 → S-Adenosyl-homocysteine + H+ + Menaquinol 8 | cytosol | 2.1.1.163 | - | -